Pentose phosphate pathway in Lactobacillus thailandensis DSM 22698 JCM 13996
Subsystem of EMBL GEMs Lactobacillus thailandensis DSM 22698 JCM 13996, a genome-scale metabolic model of Lactobacillus thailandensis DSM 22698 JCM 13996. It holds 8 reactions and 5 genes.
The model file names no subsystems; reactions are grouped by the subsystem or pathway that their identifiers have in BiGG, VMH, KEGG or MetaCyc, so a group may be only a fragment of its pathway.

- D-Glucose 6-phosphate + NADP+ <=> 6-phospho-D-glucono-1,5-lactone + H+ + NADPH in the cytosol. Glucose 6-phosphate dehydrogenase (EC 1.1.1.49), encoded by WP_054750535.1.
- 6-phospho-D-glucono-1,5-lactone + H2O => 6-Phospho-D-gluconate + H+ in the cytosol. 6-phosphogluconolactonase (EC 3.1.1.31), encoded by WP_054749147.1.
- 6-Phospho-D-gluconate + NADP+ => CO2 + NADPH + D-Ribulose 5-phosphate in the cytosol. Phosphogluconate dehydrogenase (EC 1.1.1.44), encoded by WP_054749561.1.
- D-Ribulose 5-phosphate <=> D-Xylulose 5-phosphate in the cytosol. Ribulose 5-phosphate 3-epimerase (EC 5.1.3.1), encoded by WP_054749510.1.
- Alpha-D-Ribose 5-phosphate + D-Xylulose 5-phosphate <=> Glyceraldehyde 3-phosphate + Sedoheptulose 7-phosphate in the cytosol. Transketolase (EC 2.2.1.1), no gene assigned.
- Glyceraldehyde 3-phosphate + Sedoheptulose 7-phosphate <=> D-Erythrose 4-phosphate + D-Fructose 6-phosphate in the cytosol. Transaldolase (EC 2.2.1.2), no gene assigned.
- D-Erythrose 4-phosphate + D-Xylulose 5-phosphate <=> D-Fructose 6-phosphate + Glyceraldehyde 3-phosphate in the cytosol. Transketolase (EC 2.2.1.1), no gene assigned.
- D-Glucose 6-phosphate <=> Beta D glucose 6 phosphate in the cytosol. Glucose 6 phosphate isomerase (EC 5.3.1.9), encoded by WP_054749592.1.

Genes: WP_054750535.1, WP_054749592.1, WP_054749561.1, WP_054749147.1, WP_054749510.1